Regulon: Phvul.007G102900 targets
Species: Phaseolus vulgaris
Database: PlantRegMap
Method: promoter motif matches that lie in conserved elements or pass the FunTFBS conservation filter

Targets with a functional binding site (FunTFBS) (15):
Phvul.001G194500, Phvul.002G175900, Phvul.003G114200, Phvul.003G178300, Phvul.003G268300, Phvul.004G166100, Phvul.007G058400, Phvul.008G023400, Phvul.009G002200, Phvul.009G047600, Phvul.009G149200, Phvul.010G140100, Phvul.010G140800, Phvul.011G036500, Phvul.011G092800

Targets with a motif in a conserved element (71):
Phvul.009G174600, Phvul.011G151500, Phvul.007G079800, Phvul.004G173200, Phvul.002G060800, Phvul.001G125300, Phvul.003G297300, Phvul.005G093000, Phvul.006G062400, Phvul.001G205400, Phvul.006G152600, Phvul.001G235300, Phvul.010G123100, Phvul.002G125000, Phvul.008G229800, Phvul.011G211700, Phvul.011G094300, Phvul.001G091000, Phvul.003G104100, Phvul.010G132500, Phvul.002G254700, Phvul.003G181700, Phvul.005G126500, Phvul.007G149500, Phvul.007G190500,
Phvul.006G221700, Phvul.011G012300, Phvul.011G182400, Phvul.010G148600, Phvul.006G108900, Phvul.002G020200, Phvul.008G222200, Phvul.003G164900, Phvul.003G199200, Phvul.002G249400, Phvul.007G182300, Phvul.003G281300, Phvul.004G173900, Phvul.008G211000, Phvul.001G154700, Phvul.003G136400, Phvul.003G162100, Phvul.008G103600, Phvul.001G175200, Phvul.003G041400, Phvul.002G143100, Phvul.002G069700, Phvul.008G217400, Phvul.007G088900, Phvul.003G039600,
Phvul.006G100300, Phvul.006G108800, Phvul.011G082200, Phvul.008G012600, Phvul.007G203800, Phvul.005G123900, Phvul.010G100200, Phvul.001G194900, Phvul.006G029000, Phvul.008G287500, Phvul.003G163500, Phvul.008G160400, Phvul.006G086700, Phvul.001G195600, Phvul.009G137500, Phvul.009G063300, Phvul.007G041900, Phvul.002G132500, Phvul.001G027600, Phvul.011G026600, Phvul.006G183100
